MapMan bin: Vesicle trafficking > Golgi-ER retrograde trafficking > vesicle tethering > COG tethering complex > component COG1
Species: Lupinus albus
Database: MapMan bin assignment (PLAZA 5.0)
Identifier: 22.2.3.1.1
Parent bin: Vesicle trafficking > Golgi-ER retrograde trafficking > vesicle tethering > COG tethering complex

Genes assigned to this bin (2):
- Lalb_Chr02g0151301
- Lalb_Chr21g0313231
